Pathway: Degradation of flavonoids - Rhizobium ruizarguesonis
KEGG pathway rrg00946
Organism: Rhizobium ruizarguesonis (Prokaryotes > Bacteria > Alphaproteobacteria > Rhizobium)
Genes are placed on KEGG's reference pathway by orthology. The organism may not use every step.
Class: Metabolism > Biosynthesis of other secondary metabolites

Reactions:
Daidzin => Daidzein. Daidzin + H2O <=> Daidzein + beta-D-Glucose (R13051, EC 3.2.1.21). Catalysed by beta-glucosidase: J3P73_25595, J3P73_36780; beta-glucosidase: J3P73_21560.
Genistin => Genistein. Genistin + H2O <=> Genistein + beta-D-Glucose (R13052, EC 3.2.1.21). Catalysed by beta-glucosidase: J3P73_25595, J3P73_36780; beta-glucosidase: J3P73_21560.
Rutin => Isoquercitrin. Rutin + H2O <=> Isoquercitrin + beta-L-Rhamnose (R13063, EC 3.2.1.40). Catalysed by alpha-L-rhamnosidase: J3P73_31925.
Isoquercitrin => Quercetin. Isoquercitrin + H2O <=> Quercetin + beta-D-Glucose (R13065, EC 3.2.1.21). Catalysed by beta-glucosidase: J3P73_25595, J3P73_36780; beta-glucosidase: J3P73_21560.
Naringin => Naringenin 7-O-beta-D-glucoside. Naringin + H2O <=> Naringenin 7-O-beta-D-glucoside + beta-L-Rhamnose (R13064, EC 3.2.1.40). Catalysed by alpha-L-rhamnosidase: J3P73_31925.
Naringenin 7-O-beta-D-glucoside => Naringenin. Naringenin 7-O-beta-D-glucoside + H2O <=> Naringenin + beta-D-Glucose (R13081, EC 3.2.1.21). Catalysed by beta-glucosidase: J3P73_25595, J3P73_36780; beta-glucosidase: J3P73_21560.
